LPS lipid A biosynthesis in Nocardioides piscis

Class: Bacterial outer membrane biogenesis. Proteins placed by automatic annotation (unreviewed entries).

Member: glucosamine-1-phosphate N-acetyltransferase (EC 2.3.1.157); UDP-N-acetylglucosamine diphosphorylase (EC 2.7.7.23). Genes: glmU (G7071_01270, A0A6G7YBS5)
  alpha-D-glucosamine 1-phosphate + acetyl-CoA = N-acetyl-alpha-D-glucosamine 1-phosphate + CoA + H(+) [RHEA:13725]
  N-acetyl-alpha-D-glucosamine 1-phosphate + UTP + H(+) = UDP-N-acetyl-alpha-D-glucosamine + diphosphate [RHEA:13509]
